One subsystem of AGORA2 Gemmiger formicilis ERR2221191, a genome-scale metabolic model of Gemmiger formicilis ERR2221191, version 2.01: 4 reactions and 5 genes.
Reactions are grouped by the subsystem they have in other AGORA2 strains.

1. Glucosyltransferase IV, reversible, EC 2.4.1.-
   phosphate + Sucrose <-> D-Fructose + D-Glucose 1-phosphate  (cytoplasm)
   Genes: ERR2221191.contigs.RAST.CDS.1273

2. 3-deoxy-manno-octulosonate-8-phosphatase, EC 3.1.3.45
   H2O + 3-Deoxy-D-manno-octulosonate 8-phosphate -> 3-Deoxy-D-manno-2-octulosonate + phosphate  (cytoplasm)
   Genes: ERR2221191.contigs.RAST.CDS.2438

3. 3-deoxy-manno-octulosonate cytidylyltransferase, EC 2.7.7.38
   CTP + 3-Deoxy-D-manno-2-octulosonate -> CMP-3-deoxy-D-manno-octulosonate + Diphosphate  (cytoplasm)
   Genes: ERR2221191.contigs.RAST.CDS.2440

4. dTDP-4-dehydrorhamnose reductase, reversible, EC 1.1.1.133
   dTDP-4-dehydro-6-deoxy-L-mannose(2-) + H+ + NADPH <-> dTDP-L-rhamnose + NADP+  (cytoplasm)
   Genes: ERR2221191.contigs.RAST.CDS.2324 or ERR2221191.contigs.RAST.CDS.2216

Subsystem: Lipopolysaccharide biosynthesis